Protoporphyrin-IX biosynthesis in Hydrogenothermus marinus

Class: Porphyrin-containing compound metabolism. Proteins placed by automatic annotation (unreviewed entries).

Sub-pathway: 5-aminolevulinate from L-glutamyl-tRNA(Glu)
Step 1 of 2: glutamyl-tRNA reductase (EC 1.2.1.70). Genes: hemA (CLV39_1087, A0A3M0BHM9)
  (S)-4-amino-5-oxopentanoate + tRNA(Glu) + NADP(+) = L-glutamyl-tRNA(Glu) + NADPH + H(+) [RHEA:12344]
Step 2 of 2: glutamate-1-semialdehyde 2,1-aminomutase (EC 5.4.3.8). Genes: hemL (CLV39_0407, A0A3M0BKA3)
  (S)-4-amino-5-oxopentanoate = 5-aminolevulinate [RHEA:14265]

Sub-pathway: coproporphyrinogen-III from 5-aminolevulinate
Step 1 of 4: porphobilinogen synthase (EC 4.2.1.24). Genes: CLV39_1073 (A0A3M0BZF2)
  2 5-aminolevulinate = porphobilinogen + 2 H2O + H(+) [RHEA:24064]
Step 3 of 4: uroporphyrinogen-III synthase (EC 4.2.1.75). Genes: CLV39_0882 (A0A3M0BRU9)
  hydroxymethylbilane = uroporphyrinogen III + H2O [RHEA:18965]
Step 4 of 4: uroporphyrinogen decarboxylase (EC 4.1.1.37). Genes: hemE (CLV39_1591, A0A3M0B5D6)
  uroporphyrinogen III + 4 H(+) = coproporphyrinogen III + 4 CO2 [RHEA:19865]

Sub-pathway: protoporphyrinogen-IX from coproporphyrinogen-III (AdoMet route)
Step 1 of 1: coproporphyrinogen dehydrogenase (EC 1.3.98.3). Genes: CLV39_1228 (A0A3M0B728)
  coproporphyrinogen III + 2 S-adenosyl-L-methionine = protoporphyrinogen IX + 2 5'-deoxyadenosine + 2 L-methionine + 2 CO2 [RHEA:15425]

Sub-pathway: protoporphyrin-IX from protoporphyrinogen-IX
Step 1 of 1. Genes: CLV39_1182 (A0A3M0BGL6)
  protoporphyrinogen IX + 3 A = protoporphyrin IX + 3 AH2 [RHEA:62000]
